EMBL GEMs Virgibacillus halodenitrificans PDB F2: Membrane Metabolism
Organism: Virgibacillus halodenitrificans PDB F2
9 reactions.
The model file names no subsystems; reactions are grouped by the subsystem or pathway that their identifiers have in BiGG, VMH, KEGG or MetaCyc, so a group may be only a fragment of its pathway.

reaction | equation | compartment | EC | gene rule | PMID
FASm220 | 3 H+ + (S)-Methylmalonyl-CoA + 2 NADPH + Arachidic acid -> CO2 + CoA + H2O + 2 NADP+ + Methyl behenic acid | cytosol | - | - | -
FASm240 | 3 H+ + (S)-Methylmalonyl-CoA + 2 NADPH + Methyl behenic acid -> CO2 + CoA + H2O + 2 NADP+ + Dimethyl lignoceric acid | cytosol | - | - | -
FASm260 | 3 H+ + (S)-Methylmalonyl-CoA + 2 NADPH + Dimethyl lignoceric acid -> CO2 + CoA + H2O + 2 NADP+ + Tri-methyl hexacosanoate | cytosol | - | - | -
FASm280 | 3 H+ + (S)-Methylmalonyl-CoA + 2 NADPH + Tri-methyl hexacosanoate -> CO2 + CoA + H2O + 2 NADP+ + Tetra-methyl octacosanoate | cytosol | - | - | -
PDIMAS | 2 H+ + 2 Tetra-methyl octacosanoate + Phthiocerol A -> 2 H2O + Phthiocerol dimycocerosate A (Mtb) | cytosol | - | - | -
PREPTHS | 14 H+ + 2 Malonyl-CoA + 2 (S)-Methylmalonyl-CoA + 10 NADPH + Eicosanoyl-ACP (n-C20:0) -> 2 CO2 + 4 CoA + 5 H2O + 10 NADP+ + Phthiocerol precursor bound ACP | cytosol | - | - | -
PREPHACPH | H2O + Phthiocerol precursor bound ACP -> Acyl carrier protein + H+ + Phthiocerol precursor | cytosol | - | - | -
PHTHDLS | H+ + Phthiocerol precursor -> CO2 + Phthiodolone | cytosol | - | - | -
PHTHS | S-Adenosyl-L-methionine + NADPH + Phthiodolone -> S-Adenosyl-L-homocysteine + NADP+ + Phthiocerol A | cytosol | - | - | -